EMBL GEMs Streptomyces thermoautotrophicus UBT1: Exchange and demand reactions
Organism: Streptomyces thermoautotrophicus UBT1
133 reactions.

Boundary reactions, extracellular space, both ways: (S)-Propane-1,2-diol; D-Glucose; H2O; H+; L-Leucine; 3-Oxoadipate; L-alanine-D-glutamate-meso-2,6-diaminoheptanedioate; 4-Aminobenzoate; 4-Hydroxybenzaldehyde; Chloride; L-Arabinose; 4-Aminobutanoate; Acetoacetate; Acetaldehyde; Choline; Phosphate; Acetyl-cystine-bimane; Ammonium; Adenine; Acetamide; D-Alanyl-D-alanine; D-Alanine; L-Glutamine; L-Arginine; AMP; Cys-Gly; Maltose; Amylose (n=300 repeat units, alpha-1,4-glc); N-Acetyl-D-glucosamine(anhydrous)N-Acetylmuramic acid; Fe3+; L-Lysine; Ornithine; Arsenite; Arsenate; Potassium; L-Proline; Cellobiose; Bimane; Butanesulfonate; Butanesulfonate; Butyrate (n-C4:0); Benzaldehyde; Benzoate; Calcium; Catechol; Citrate; Magnesium; Mn2+; Co2+; Zinc; CMP; CO2; Carbon monoxide; Cytosine; Cu2+; O2; L-Glutamate; Decanoate (n-C10:0); DCMP; Deoxycytidine; DGMP; Deoxyguanosine; Dimethyl sulfide; Dimethyl sulfoxide; Deoxyribose; DTMP; Ethanolamine; Ethanesulfonate; Ethanesulfonate; Fe2+; Enterochelin; D-Fructose; D-Galactose; Reduced glutathione; D-Gluconate; D-Glucuronate; Glycerol 3-phosphate; D-Glyceraldehyde; Glycine betaine; Glycogen (n=1500 repeat units) (glc alpha 1,4/6 glc); Glycerol; Guanine; Hydrogen sulfide; Hexanesulfonate; L-Histidine; 4-Hydroxyphenylacetate; Hypoxanthine; Taurine; L-Isoleucine; IMP; Isethionic acid; Isethionate; Lactose; Two linked disacharide pentapeptide murein units (uncrosslinked, middle of chain); Two disacharide linked murein units, pentapeptide crosslinked tetrapeptide (A2pm->D-ala) (middle of chain); Two disacharide linked murein units, pentapeptide corsslinked tripeptide (A2pm->A2pm) (middle of chain); Three linked disacharide pentapeptide murein units (uncrosslinked, middle of chain); Three disacharide linked murein units (pentapeptide crosslinked tetrapeptide (A2pm->D-ala) tetrapeptide corsslinked tetrapeptide (A2pm->D-ala)) (middle of chain); Undecaprenyl-diphospho-N-acetylmuramoyl-(N-acetylglucosamine)-L-ala-D-glu-meso-2,6-diaminopimeloyl-D-ala-D-ala; Undecaprenyl diphosphate; Methanesulfonate; NMN; Nitrite; UMP; N Ribosylnicotinamide C11H15N2O5; Nitrate; Octanoate (n-C8:0); Phenylacetic acid; (R)-Pantothenate; Propanal; L-Prolinylglycine; Putrescine; Sulfate; Urate; L-Valine; Spermidine; Urea; D-Ribose; Salmochelin-S4; Shikimate; Sulfur; Sulfoacetate; Sulfoacetate; D-tartrate; Uracil; Xanthosine 5'-phosphate; Xanthosine; D-Xylose.

Boundary reactions, cytosol, leaves the system: 4-Hydroxy-benzyl alcohol; 5'-deoxyribose; Heme O; Lipoate (protein bound); Siroheme.